EMBL GEMs Salinicoccus luteus DSM 17002: Methionine Metabolism
Organism: Salinicoccus luteus DSM 17002
22 reactions and 18 genes.
The model file names no subsystems; reactions are grouped by the subsystem or pathway that their identifiers have in BiGG, VMH, KEGG or MetaCyc, so a group may be only a fragment of its pathway.

reaction | equation | compartment | EC | gene rule | PMID
Homoserine O trans acetylase | Acetyl-CoA + L-Homoserine <-> CoA + O Acetyl L homoserine | cytosol | 2.3.1.31 | WP_031546654.1 or WP_031546967.1 | -
O acetylhomoserine  thiol  lyase | Hydrogen sulfide + O Acetyl L homoserine -> Acetate + H+ + L-Homocysteine | cytosol | 2.5.1.49 | WP_031546443.1 or WP_031546654.1 or WP_031546968.1 | -
Methionine synthase | 5-Methyltetrahydrofolate + L-Homocysteine -> H+ + L-Methionine + 5,6,7,8-Tetrahydrofolate | cytosol | 2.1.1.13 | WP_031545721.1 or WP_031546925.1 | -
Methionine adenosyltransferase | ATP + H2O + L-Methionine -> S-Adenosyl-L-methionine + Phosphate + Diphosphate | cytosol | 2.5.1.6 | WP_031544314.1 | -
Cytosine 5 methyltransferase | S-Adenosyl-L-methionine + Cytosine <-> S-Adenosyl-L-homocysteine + H+ + 5-Methylcytosine | cytosol | 2.1.1.37 | - | -
S-adenosylhomocysteine nucleosidase | S-Adenosyl-L-homocysteine + H2O -> Adenine + S-Ribosyl-L-homocysteine | cytosol | 3.2.2.9 | WP_031548958.1 | -
S-ribosylhomocysteine cleavage enzyme | S-Ribosyl-L-homocysteine -> 4,5-dihydroxy-2,3-pentanedione + L-Homocysteine | cytosol | 4.4.1.21 | WP_031544579.1 | -
4,5-dihydroxy-2,3-pentanedione cyclization (spontaneous) | 4,5-dihydroxy-2,3-pentanedione -> (2R,4S)-2-methyl-2,4-dihydroxydihydrofuran-3-one | cytosol | - | none (spontaneous) | -
(2R,4S)-2-methyl-2,3,3,4-tetrahydroxytetrahydrofuran synthesis (spontaneous) | H2O + (2R,4S)-2-methyl-2,4-dihydroxydihydrofuran-3-one -> (2R,4S)-2-methyl-2,3,3,4-tetrahydroxytetrahydrofuran | cytosol | - | none (spontaneous) | -
METS | 5-Methyltetrahydrofolate + L-Homocysteine -> L-Methionine + 5,6,7,8-Tetrahydrofolate | cytosol | 2.1.1.13 | WP_031545721.1 | -
Methionine oxidation (spontaneous) | Hydrogen peroxide + L-Methionine -> H2O + L-Methionine Sulfoxide | cytosol | - | none (spontaneous) | -
L-methionine-S-oxide reductase | L-Methionine Sulfoxide + Reduced thioredoxin -> H2O + L-Methionine + Oxidized thioredoxin | cytosol | 1.8.4.14 | WP_031544763.1 or WP_031546432.1 or WP_051683035.1 or (WP_031544591.1 and WP_051683035.1) | -
Methionine oxidation 2 (spontaneous) | Hydrogen peroxide + L-Methionine -> H2O + L-methionine-R-sulfoxide | cytosol | - | none (spontaneous) | -
L-methionine-R-sulfoxide reductase | L-methionine-R-sulfoxide + Reduced thioredoxin -> H2O + L-Methionine + Oxidized thioredoxin | cytosol | 1.8.4.14 | WP_031544763.1 | -
Metb1 | L-Cysteine + O Acetyl L homoserine -> Acetate + L-Cystathionine + H+ | cytosol | 2.5.1.48 | WP_031546443.1 | -
Cystathionine g lyase | L-Cystathionine + H2O -> 2-Oxobutanoate + L-Cysteine + Ammonium | cytosol | 4.4.1.1 | WP_031546443.1 or WP_031547138.1 | -
O-succinylhomoserine lyase (L-cysteine) | L-Cysteine + O-Succinyl-L-homoserine -> L-Cystathionine + H+ + Succinate | cytosol | 2.5.1.48 | WP_031546443.1 or WP_031546654.1 or WP_031546944.1 or WP_031547138.1 | -
Cystathionine b-lyase | L-Cystathionine + H2O -> L-Homocysteine + Ammonium + Pyruvate | cytosol | 4.4.1.8 | WP_031544359.1 or WP_031546968.1 or WP_037341692.1 | -
Homoserine O-succinyltransferase | L-Homoserine + Succinyl-CoA -> CoA + O-Succinyl-L-homoserine | cytosol | 2.3.1.46 | WP_031546967.1 | -
O succinylhomoserine lyase  H2S | Hydrogen sulfide + O-Succinyl-L-homoserine -> L-Homocysteine + Succinate | cytosol | 2.5.1.-, 2.5.1.48 | WP_031548663.1 | -
O-succinylhomoserine lyase (H2S) | Hydrogen sulfide + O-Succinyl-L-homoserine -> H+ + L-Homocysteine + Succinate | cytosol | 2.5.1.48 | WP_031546443.1 or WP_031546654.1 or WP_031547138.1 | -
O succinylhomoserine lyase  elimination   reversible | H2O + O-Succinyl-L-homoserine -> 2-Oxobutanoate + H+ + Ammonium + Succinate | cytosol | 4.2.99.9 | WP_031546443.1 or WP_031547138.1 or WP_031548663.1 | -